Coenzyme metabolism > chlorophyll metabolism > chlorophyll biosynthesis > chlorophyllide a oxygenase (CAO)
Musa acuminata, MapMan bin assignment (PLAZA 5.0)

Identifier: 7.13.1.6
Parent bin: Coenzyme metabolism > chlorophyll metabolism > chlorophyll biosynthesis

Genes assigned to this bin (2):
- Ma06_g27370
- Ma06_g20190
